Phosphatidylinositol signaling pathway in Aramus guarauna

Class: Signal transduction. Proteins placed by automatic annotation (unreviewed entries).

Member. Genes: Inpp4a (ARAGUA_R09997, A0A7L1SQ16)
  1D-myo-inositol 1,3,4-trisphosphate + H2O = 1D-myo-inositol 1,3-bisphosphate + phosphate [RHEA:43392]
  1D-myo-inositol 3,4-bisphosphate + H2O = 1D-myo-inositol 3-phosphate + phosphate [RHEA:43388]
